Organism: Sphingobacterium corticibacterium. Proteins placed by automatic annotation (unreviewed entries).

Other members. Genes: EWE74_07935 (A0A4Q6Y138)

Pathway: dimethylallyl diphosphate biosynthesis (isoprenoid biosynthesis) in Sphingobacterium corticibacterium.
